Gut microbiome atlas model msp_1359: Valine, leucine and isoleucine biosynthesis
Organism: unclassified Clostridiales 2 (metagenomic species pangenome msp_1359)
5 reactions.
The model file names no subsystems; reactions are grouped by the subsystem or pathway that their identifiers have in BiGG, VMH, KEGG or MetaCyc, so a group may be only a fragment of its pathway.

1. 3-Carboxy-3-hydroxy-4-methylpentanoate 3-methyl-2-oxobutanoate-lyase, EC 2.3.3.13, 4.1.3.12
   H2O + Acetyl-CoA + 3-Methyl-2-oxobutanoate → CoA + H+ + 2-Isopropylmalate  (cytosol)

2. 2-Isopropylmalate hydro-lyase, EC 4.2.1.33
   2-Isopropylmalate ⇌ H2O + 2-Isopropylmaleate  (cytosol)

3. 3-Isopropylmalate hydro-lyase, EC 4.2.1.33
   3-Isopropylmalate ⇌ H2O + 2-Isopropylmaleate  (cytosol)

4. (R)-2-Methylmalate hydro-lyase, EC 4.2.1.35
   D-Citramalate ⇌ H2O + Citraconate  (cytosol)

5. rxn02751
   H2O + Citraconate ⇌ D-erythro-3-Methylmalate  (cytosol)